Organism: Micromonospora chaiyaphumensis. Proteins placed by automatic annotation (unreviewed entries).

Sub-pathway: L-histidine from 5-phospho-alpha-D-ribose 1-diphosphate
Step 1 of 9: ATP phosphoribosyltransferase (EC 2.4.2.17). Genes: hisG (GA0070214_105415, A0A1C4XE58)
  1-(5-phospho-beta-D-ribosyl)-ATP + diphosphate = 5-phospho-alpha-D-ribose 1-diphosphate + ATP [RHEA:18473]
Step 2 of 9: phosphoribosyl-ATP diphosphatase (EC 3.6.1.31). Genes: hisE (GA0070214_105414, A0A1C4XEK4)
  1-(5-phospho-beta-D-ribosyl)-ATP + H2O = 1-(5-phospho-beta-D-ribosyl)-5'-AMP + diphosphate + H(+) [RHEA:22828]
Step 3 of 9: phosphoribosyl-AMP cyclohydrolase (EC 3.5.4.19); phosphoribosyl-ATP diphosphatase (EC 3.6.1.31). Genes: hisI (GA0070214_10987, A0A1C4YNL7)
  1-(5-phospho-beta-D-ribosyl)-5'-AMP + H2O = 1-(5-phospho-beta-D-ribosyl)-5-[(5-phospho-beta-D-ribosylamino)methylideneamino]imidazole-4-carboxamide [RHEA:20049]
  1-(5-phospho-beta-D-ribosyl)-ATP + H2O = 1-(5-phospho-beta-D-ribosyl)-5'-AMP + diphosphate + H(+) [RHEA:22828]
Step 4 of 9: 1-(5-phosphoribosyl)-5-[(5-phosphoribosylamino)methylideneamino]imidazole-4-carboxamide isomerase (EC 5.3.1.16). Genes: hisA (GA0070214_109110, A0A1C4YP49)
  1-(5-phospho-beta-D-ribosyl)-5-[(5-phospho-beta-D-ribosylamino)methylideneamino]imidazole-4-carboxamide = 5-[(5-phospho-1-deoxy-D-ribulos-1-ylimino)methylamino]-1-(5-phospho-beta-D-ribosyl)imidazole-4-carboxamide [RHEA:15469]
Step 5 of 9: imidazole glycerol-phosphate synthase (EC 4.3.2.10). Genes: hisF (GA0070214_109105, A0A1C4YNT3)
  5-[(5-phospho-1-deoxy-D-ribulos-1-ylimino)methylamino]-1-(5-phospho-beta-D-ribosyl)imidazole-4-carboxamide + L-glutamine = D-erythro-1-(imidazol-4-yl)glycerol 3-phosphate + 5-amino-1-(5-phospho-beta-D-ribosyl)imidazole-4-carboxamide + L-glutamate + H(+) [RHEA:24793]
Step 5 of 9: imidazole glycerol-phosphate synthase (EC 4.3.2.10); glutaminase (EC 3.5.1.2). Genes: hisH (GA0070214_109112, A0A1C4YP68)
  5-[(5-phospho-1-deoxy-D-ribulos-1-ylimino)methylamino]-1-(5-phospho-beta-D-ribosyl)imidazole-4-carboxamide + L-glutamine = D-erythro-1-(imidazol-4-yl)glycerol 3-phosphate + 5-amino-1-(5-phospho-beta-D-ribosyl)imidazole-4-carboxamide + L-glutamate + H(+) [RHEA:24793]
  L-glutamine + H2O = L-glutamate + NH4(+) [RHEA:15889]
Step 6 of 9: imidazoleglycerol-phosphate dehydratase (EC 4.2.1.19). Genes: hisB (GA0070214_109114, A0A1C4YP16)
  D-erythro-1-(imidazol-4-yl)glycerol 3-phosphate = 3-(imidazol-4-yl)-2-oxopropyl phosphate + H2O [RHEA:11040]
Step 7 of 9: histidinol-phosphate transaminase (EC 2.6.1.9). Genes: hisC (GA0070214_109115, A0A1C4YP10)
  L-histidinol phosphate + 2-oxoglutarate = 3-(imidazol-4-yl)-2-oxopropyl phosphate + L-glutamate [RHEA:23744]
Step 8 of 9: histidinol-phosphatase (EC 3.1.3.15). Genes: GA0070214_104132 (A0A1C4WMB8)
  L-histidinol phosphate + H2O = L-histidinol + phosphate [RHEA:14465]
Step 9 of 9: histidinol dehydrogenase (EC 1.1.1.23). Genes: hisD (GA0070214_109116, A0A1C4YP19)
  L-histidinol + 2 NAD(+) + H2O = L-histidine + 2 NADH + 3 H(+) [RHEA:20641]

Pathway: L-histidine biosynthesis (amino-acid biosynthesis) in Micromonospora chaiyaphumensis.
